Protoheme biosynthesis in Candidatus Protofrankia californiensis

Class: Porphyrin-containing compound metabolism. Proteins placed by automatic annotation (unreviewed entries).

Member: coproporphyrin ferrochelatase (EC 4.99.1.9). Genes: hemH (FDG2_2638, A0A1C3NY16)
  Fe-coproporphyrin III + 2 H(+) = coproporphyrin III + Fe(2+) [RHEA:49572]
